Organism: Oryza sativa Japonica Group
Source: MapMan bin assignment (MapMan store resource 541)

Genes assigned to this bin (4):
LOC_Os02g24632, LOC_Os04g16874, LOC_Os10g21212, p0c367|psbc_orysj

MapMan bin: Photosynthesis > photophosphorylation > photosystem II > PS-II complex > reaction center complex > component CP43/PsbC
Identifier: 1.1.1.2.1.4
Parent bin: Photosynthesis > photophosphorylation > photosystem II > PS-II complex > reaction center complex
